Organism: Spirodela polyrhiza
Source: MapMan bin assignment (MapMan store resource 545)

Genes assigned to this bin (1):
- spipo1g0102200

MapMan bin: Vesicle trafficking > retrograde trafficking > vesicle tethering > DSL1 tethering complex > component MIP2
Identifier: 22.2.3.2.3
Parent bin: Vesicle trafficking > retrograde trafficking > vesicle tethering > DSL1 tethering complex
